Organism: Hordeum vulgare subsp. vulgare
Source: BarleyCyc enzyme list, placed on PMN pathways by enzyme name (computationally predicted pathway/genome database)

Reaction steps:
1. fumarate + H2O <=> (S)-malate (EC 4.2.1.2)
   enzyme: fumarase C, encoded by HORVU.MOREX.r3.4HG0378120
   follows step 9
2. (S)-malate + NAD+ <=> oxaloacetate + NADH + H+ (EC 1.1.1.37)
   enzyme: malate dehydrogenase, encoded by HORVU.MOREX.r3.3HG0275990, HORVU.MOREX.r3.3HG0285860, HORVU.MOREX.r3.3HG0288030, HORVU.MOREX.r3.5HG0513810, HORVU.MOREX.r3.1HG0029730, HORVU.MOREX.r3.1HG0043190, HORVU.MOREX.r3.1HG0082380, HORVU.MOREX.r3.5HG0421360, HORVU.MOREX.r3.1HG0090930, HORVU.MOREX.r3.7HG0721800, HORVU.MOREX.r3.3HG0236850
3. acetyl-CoA + H2O + oxaloacetate => citrate + coenzyme A + H+ (EC 2.3.3.3, 2.3.3.16, 2.3.3.1)
   enzyme: citrate synthase, encoded by HORVU.MOREX.r3.5HG0514560, HORVU.MOREX.r3.6HG0573820
4. citrate <=> cis-aconitate + H2O (EC 4.2.1.3)
   enzyme: aconitase, encoded by HORVU.MOREX.r3.4HG0408760, HORVU.MOREX.r3.7HG0674600, HORVU.MOREX.r3.6HG0630640
5. cis-aconitate + H2O <=> D-threo-isocitrate (EC 4.2.1.3)
   enzyme: aconitase, encoded by HORVU.MOREX.r3.4HG0408760, HORVU.MOREX.r3.7HG0674600, HORVU.MOREX.r3.6HG0630640
6. NAD+ + D-threo-isocitrate => 2-oxoglutarate + NADH + CO2 (EC 1.1.1.286, 1.1.1.41)
   enzyme: isocitrate dehydrogenase, encoded by HORVU.MOREX.r3.3HG0276570, HORVU.MOREX.r3.2HG0175630, HORVU.MOREX.r3.6HG0586240, HORVU.MOREX.r3.6HG0591090, HORVU.MOREX.r3.2HG0180490, HORVU.MOREX.r3.2HG0209680, HORVU.MOREX.r3.3HG0252110
7. 2-oxoglutarate + coenzyme A + NAD+ => succinyl-CoA + CO2 + NADH (EC 1.2.1.105)
   no enzyme is linked to this step in the database
8. succinyl-CoA + ADP + phosphate <=> succinate + coenzyme A + ATP (EC 6.2.1.5)
   enzyme: succinyl-CoA synthetase, encoded by HORVU.MOREX.r3.2HG0131530, HORVU.MOREX.r3.6HG0596040
9. an electron-transfer quinone + succinate [in] <=> an electron-transfer quinol + fumarate [in] (EC 1.3.5.1; location: inner membrane (sensu Gram-negative Bacteria))
   enzyme: succinate dehydrogenase, encoded by HORVU.MOREX.r3.5HG0514130, HORVU.MOREX.r3.2HG0154110, HORVU.MOREX.r3.7HG0703780, HORVU.MOREX.r3.2HG0215330, HORVU.MOREX.r3.5HG0476490

Genes (31): HORVU.MOREX.r3.4HG0378120, HORVU.MOREX.r3.3HG0275990, HORVU.MOREX.r3.3HG0285860, HORVU.MOREX.r3.3HG0288030, HORVU.MOREX.r3.5HG0513810, HORVU.MOREX.r3.1HG0029730, HORVU.MOREX.r3.1HG0043190, HORVU.MOREX.r3.1HG0082380, HORVU.MOREX.r3.5HG0421360, HORVU.MOREX.r3.1HG0090930, HORVU.MOREX.r3.7HG0721800, HORVU.MOREX.r3.3HG0236850, HORVU.MOREX.r3.5HG0514560, HORVU.MOREX.r3.6HG0573820, HORVU.MOREX.r3.4HG0408760, HORVU.MOREX.r3.7HG0674600, HORVU.MOREX.r3.6HG0630640, HORVU.MOREX.r3.3HG0276570, HORVU.MOREX.r3.2HG0175630, HORVU.MOREX.r3.6HG0586240, HORVU.MOREX.r3.6HG0591090, HORVU.MOREX.r3.2HG0180490, HORVU.MOREX.r3.2HG0209680, HORVU.MOREX.r3.3HG0252110, HORVU.MOREX.r3.2HG0131530, HORVU.MOREX.r3.6HG0596040, HORVU.MOREX.r3.5HG0514130, HORVU.MOREX.r3.2HG0154110, HORVU.MOREX.r3.7HG0703780, HORVU.MOREX.r3.2HG0215330, HORVU.MOREX.r3.5HG0476490

This is the pathway TCA cycle II (plants and fungi)

Identifier: PWY-5690
Synonyms: TCA cycle -- aerobic respiration; tricarboxylic acid cycle; citric acid cycle; Szent-Gyorgyi-Krebs cycle; Krebs cycle
Pathway class: TCA cycle
Part of: superpathway of cytosolic glycolysis (plants), pyruvate dehydrogenase and TCA cycle
Evidence in the reference record: computational

Summary (from the reference record of this pathway):
One of the main differences between the eukaryotic TCA cycle (described in this pathway) and the prokaryotic TCA cycle I (prokaryotic) is that the later contains an alternative route between (S)-malate and oxaloacetate, catalyzed by the enzyme malate:quinone oxidoreductase (EC 1.1.99.16). That enzyme is found in some bacteria, but is absence from most eukaryotes, in which the reaction is catalyzed only by the mitochondrial malate dehydrogenase (EC 1.1.1.37). Another difference concerns the enzyme isocitrate dehydrogenase. Prokaryotes possess only an isocitrate dehydrogenase (NADP-dependent) form, which supports both respiration via the TCA cycle and glutamate biosynthesis for anabolic reactions. Eukaryotes, on the other hand, have two types of the enzyme - NADP-dependent forms (EC 1.1.1.42) and NAD-dependent forms (EC 1.1.1.41). It has been shown that the NADP-dependent enzymes are involved primarily in glutamate biosynthesis, while the NAD-dependent enzymes are involved in respiration [PMID 2198251].
